Organism: Avicennia marina
Source: MapMan bin assignment (PLAZA 5.0)

Genes assigned to this bin (4):
MSTRG.10427, MSTRG.19354, MSTRG.26560, MSTRG.5927

MapMan bin: Amino acid metabolism > biosynthesis > aspartate family > aspartate-derived amino acids > methionine > L-homocysteine S-methyltransferase activities > methyl-tetrahydrofolate-dependent methionine synthase
Identifier: 4.1.2.2.6.2.1
Parent bin: Amino acid metabolism > biosynthesis > aspartate family > aspartate-derived amino acids > methionine > L-homocysteine S-methyltransferase activities
